MapMan bin: Solute transport > carrier-mediated transport > DMT superfamily > NST-TPT group > phosphometabolite transporter (KVAG)
Species: Zoysia japonica ssp. nagirizaki
Database: MapMan bin assignment (PLAZA 5.0)
Identifier: 24.2.1.1.2
Parent bin: Solute transport > carrier-mediated transport > DMT superfamily > NST-TPT group

Genes assigned to this bin (2):
- Zjn_sc00023.1.g07340.1.sm.mkhc
- Zjn_sc00071.1.g00230.1.sm.mkhc
